Organism: Halobacillus mangrovi. Proteins placed by automatic annotation (unreviewed entries).

Sub-pathway: menaquinol from 1,4-dihydroxy-2-naphthoate
Step 1 of 2: 1,4-dihydroxy-2-naphthoate polyprenyltransferase (EC 2.5.1.74). Genes: menA (HM131_07645, A0A1W5ZTT3)
  an all-trans-polyprenyl diphosphate + 1,4-dihydroxy-2-naphthoate + H(+) = a 2-demethylmenaquinol + CO2 + diphosphate [RHEA:26478]
Step 2 of 2: demethylmenaquinone methyltransferase (EC 2.1.1.163). Genes: menG (HM131_10535, A0A1W5ZVE4)
  a 2-demethylmenaquinol + S-adenosyl-L-methionine = a menaquinol + S-adenosyl-L-homocysteine + H(+) [RHEA:42640]

Not placed at a step:
Member: o-succinylbenzoate--CoA ligase (EC 6.2.1.26). Genes: menE (HM131_07670, A0A1W5ZTW2)
  2-succinylbenzoate + ATP + CoA = 2-succinylbenzoyl-CoA + AMP + diphosphate [RHEA:17009]
Member: isochorismate synthase (EC 5.4.4.2). Genes: menF (HM131_07650, A0A1W5ZTX5)
  chorismate = isochorismate [RHEA:18985]
Member: 2-succinyl-5-enolpyruvyl-6-hydroxy-3-cyclohexene-1-carboxylic-acid synthase (EC 2.2.1.9). Genes: menD (HM131_07655, A0A1W5ZTV0)
  isochorismate + 2-oxoglutarate + H(+) = 5-enolpyruvoyl-6-hydroxy-2-succinyl-cyclohex-3-ene-1-carboxylate + CO2 [RHEA:25593]
Member: 2-succinyl-6-hydroxy-2,4-cyclohexadiene-1-carboxylate synthase (EC 4.2.99.20). Genes: menH (HM131_07660, A0A1W5ZTZ5)
  5-enolpyruvoyl-6-hydroxy-2-succinyl-cyclohex-3-ene-1-carboxylate = (1R,6R)-6-hydroxy-2-succinyl-cyclohexa-2,4-diene-1-carboxylate + pyruvate [RHEA:25597]
Member: 1,4-dihydroxy-2-naphthoyl-CoA synthase (EC 4.1.3.36). Genes: menB (HM131_07665, A0A1W5ZTX2)
  2-succinylbenzoyl-CoA + H(+) = 1,4-dihydroxy-2-naphthoyl-CoA + H2O [RHEA:26562]
Other members. Genes: HM131_07675 (A0A1W5ZTU6)

Pathway: menaquinone biosynthesis (quinol/quinone metabolism) in Halobacillus mangrovi.
